Pathway: Ether lipid metabolism - Seriola dumerili (greater amberjack)
KEGG pathway sdu00565
Organism: Seriola dumerili (greater amberjack) (Eukaryotes > Animals > Fishes > other Teleostei)
The steps and any description are KEGG's general ones. This genome's genes are matched to them by orthology.
Class: Metabolism > Lipid metabolism

Sulfoglycolipids biosynthesis, ceramide/1-alkyl-2-acylglycerol => sulfatide/seminolipid (module M00067, complete in this genome):
Step 1: N-Acylsphingosine => Galactosylceramide. UDP-alpha-D-galactose + N-Acylsphingosine <=> UDP + Galactosylceramide (R01500, EC 2.4.1.47). Catalysed by ceramide galactosyltransferase: ugt8 (111231488).
Step 2: Galactosylceramide => Sulfatide. 3'-Phosphoadenylyl sulfate + Galactosylceramide <=> Adenosine 3',5'-bisphosphate + Sulfatide (R04017, EC 2.8.2.11). Catalysed by galactosylceramide sulfotransferase: 111229470, gal3st1a (111229562), gal3st1b (111234182).
Step 3: New starting compound: 1-Alkyl-2-acylglycerol => Galactosyl-1-alkyl-2-acylglycerol. 1-Alkyl-2-acylglycerol + UDP-alpha-D-galactose <=> Galactosyl-1-alkyl-2-acylglycerol + UDP (R10804, EC 2.4.1.47). Catalysed by ceramide galactosyltransferase: ugt8.
Step 4: Galactosyl-1-alkyl-2-acylglycerol => Seminolipid. 3'-Phosphoadenylyl sulfate + Galactosyl-1-alkyl-2-acylglycerol <=> Adenosine 3',5'-bisphosphate + Seminolipid (R10805, EC 2.8.2.11). Catalysed by galactosylceramide sulfotransferase: 111229470, gal3st1a, gal3st1b.

Further reactions:
1-(1-Alkenyl)-sn-glycero-3-phosphocholine => sn-Glycero-3-phosphocholine. 1-(1-Alkenyl)-sn-glycero-3-phosphocholine + H2O <=> Aldehyde + sn-Glycero-3-phosphocholine (R02745, EC 3.3.2.2). Catalysed by alkenylglycerophosphocholine hydrolase: tmem86a (111228691), tmem86b (111230304).
sn-Glycero-3-phosphoethanolamine => 1-(1-Alkenyl)-sn-glycero-3-phosphoethanolamine. 1-(1-Alkenyl)-sn-glycero-3-phosphoethanolamine + H2O <=> Aldehyde + sn-Glycero-3-phosphoethanolamine (R03415, EC 3.3.2.2). Catalysed by alkenylglycerophosphocholine hydrolase: tmem86a, tmem86b.
1-(1-Alkenyl)-sn-glycero-3-phosphoethanolamine => O-1-Alk-1-enyl-2-acyl-sn-glycero-3-phosphoethanolamine. Acyl-CoA + 1-(1-Alkenyl)-sn-glycero-3-phosphoethanolamine <=> CoA + O-1-Alk-1-enyl-2-acyl-sn-glycero-3-phosphoethanolamine (R04413, EC 2.3.1.121). Catalysed by lysophospholipid acyltransferase: lpcat4 (111238596).
O-1-Alk-1-enyl-2-acyl-sn-glycero-3-phosphoethanolamine => 1-(1-Alkenyl)-sn-glycero-3-phosphoethanolamine. O-1-Alk-1-enyl-2-acyl-sn-glycero-3-phosphoethanolamine + H2O <=> 1-(1-Alkenyl)-sn-glycero-3-phosphoethanolamine + Carboxylate (R07379, EC 3.1.1.4). Catalysed by secretory phospholipase A2: pla2g10 (111217708), pla2g3 (111217832), 111217959, pla2g12b (111220656), 111227221, 111227744, pla2g1b (111227753), 111236607, 111236628, 111237503; phospholipase B1, membrane-associated: 111216413, plb1 (111225492), si:dkey-177p2.18 (111238803); cytosolic phospholipase A2: zmp:0000000629 (111217737), pla2g4ab (111232269); calcium-independent phospholipase A2: pla2g6 (111216730); HRAS-like suppressor 3: 111226148, 111232445, 111232453, 111232455.
1-(1-Alkenyl)-sn-glycero-3-phosphoethanolamine => 1-(1-Alkenyl)-sn-glycerol. 1-(1-Alkenyl)-sn-glycero-3-phosphoethanolamine + H2O <=> 1-(1-Alkenyl)-sn-glycerol + Ethanolamine phosphate (R07380, EC 3.1.4.-). Catalysed by ectonucleotide pyrophosphatase/phosphodiesterase family member 6: enpp6 (111230387).
1-(1-Alkenyl)-sn-glycero-3-phosphoethanolamine => 1-(1-Alkenyl)-sn-glycero-3-phosphate. 1-(1-Alkenyl)-sn-glycero-3-phosphoethanolamine + H2O <=> 1-(1-Alkenyl)-sn-glycero-3-phosphate + Ethanolamine (R07388, EC 3.1.4.39). Catalysed by ectonucleotide pyrophosphatase/phosphodiesterase family member 2: enpp2 (111225954), enpp2l (111230632); lysophospholipase D: gdpd1 (111224036), gdpd3a (111230268).
O-1-Alk-1-enyl-2-acyl-sn-glycero-3-phosphoethanolamine <=> 1-Alkenyl-2-acylglycerol. O-1-Alk-1-enyl-2-acyl-sn-glycero-3-phosphoethanolamine + CMP <=> 1-Alkenyl-2-acylglycerol + CDP-ethanolamine (R07384, EC 2.7.8.1). Catalysed by ethanolaminephosphotransferase: selenoi (111216350); choline/ethanolamine phosphotransferase: cept1b (111219428).
O-1-Alk-1-enyl-2-acyl-sn-glycero-3-phosphoethanolamine => 2-Acyl-1-(1-alkenyl)-sn-glycero-3-phosphate. O-1-Alk-1-enyl-2-acyl-sn-glycero-3-phosphoethanolamine + H2O <=> 2-Acyl-1-(1-alkenyl)-sn-glycero-3-phosphate + Ethanolamine (R07385, EC 3.1.4.4). Catalysed by phospholipase D1/2: pld1a (111225732), pld2 (111234313), pld1b (111238302); phospholipase D3/4: pld3 (111216991), pld4 (111225576).
1-Alkyl-2-acetyl-sn-glycerol => 2-Acetyl-1-alkyl-sn-glycero-3-phosphocholine. CDP-choline + 1-Alkyl-2-acetyl-sn-glycerol <=> CMP + 2-Acetyl-1-alkyl-sn-glycero-3-phosphocholine (R04321, EC 2.7.8.2). Catalysed by diacylglycerol cholinephosphotransferase: chpt1 (111225032); choline/ethanolamine phosphotransferase: cept1b.
2-Acetyl-1-alkyl-sn-glycero-3-phosphocholine => 1-Organyl-2-lyso-sn-glycero-3-phosphocholine. 2-Acetyl-1-alkyl-sn-glycero-3-phosphocholine + H2O <=> 1-Organyl-2-lyso-sn-glycero-3-phosphocholine + Acetate (R04452, EC 3.1.1.47). Catalysed by platelet-activating factor acetylhydrolase: pla2g7 (111239686); platelet-activating factor acetylhydrolase IB subunit alpha: 111217234; platelet-activating factor acetylhydrolase IB subunit beta/gamma: pafah1b2 (111234611).
1-Organyl-2-lyso-sn-glycero-3-phosphocholine => 2-Acetyl-1-alkyl-sn-glycero-3-phosphocholine. Acetyl-CoA + 1-Organyl-2-lyso-sn-glycero-3-phosphocholine <=> CoA + 2-Acetyl-1-alkyl-sn-glycero-3-phosphocholine (R03437, EC 2.3.1.67). Catalysed by lysophosphatidylcholine acyltransferase / lyso-PAF acetyltransferase: lpcat2 (111219107), 111227743, lpcat1 (111233198); lysophospholipid acyltransferase: lpcat4.
1-Organyl-2-lyso-sn-glycero-3-phosphocholine => 1-Radyl-2-acyl-sn-glycero-3-phosphocholine. Acyl-CoA + 1-Organyl-2-lyso-sn-glycero-3-phosphocholine <=> CoA + 1-Radyl-2-acyl-sn-glycero-3-phosphocholine (R03438, EC 2.3.1.23). Catalysed by lysophosphatidylcholine acyltransferase / lyso-PAF acetyltransferase: lpcat2, 111227743, lpcat1.
1-Radyl-2-acyl-sn-glycero-3-phosphocholine => 1-Organyl-2-lyso-sn-glycero-3-phosphocholine. 1-Radyl-2-acyl-sn-glycero-3-phosphocholine + H2O <=> 1-Organyl-2-lyso-sn-glycero-3-phosphocholine + Carboxylate (R07387, EC 3.1.1.4). Catalysed by secretory phospholipase A2: pla2g10, pla2g3, 111217959, pla2g12b, 111227221, 111227744, pla2g1b, 111236607, 111236628, 111237503; phospholipase B1, membrane-associated: 111216413, plb1, si:dkey-177p2.18; cytosolic phospholipase A2: zmp:0000000629, pla2g4ab; calcium-independent phospholipase A2: pla2g6; HRAS-like suppressor 3: 111226148, 111232445, 111232453, 111232455.
2-Acyl-1-alkyl-sn-glycero-3-phosphate => 1-Alkyl-2-acylglycerol. 2-Acyl-1-alkyl-sn-glycero-3-phosphate + H2O <=> 1-Alkyl-2-acylglycerol + Orthophosphate (R04162, EC 3.1.3.4). Catalysed by phospholipid phosphatase: plpp2 (111226173), plpp3 (111226319), ppap2d (111227306), 111229054, 111229337, 111230845, plpp2b (111232177), plpp1a (111239868).
1-Alkyl-2-acylglycerol => 1-Alkyl-2-acylglycerophosphoethanolamine. CDP-ethanolamine + 1-Alkyl-2-acylglycerol <=> CMP + 1-Alkyl-2-acylglycerophosphoethanolamine (R06364, EC 2.7.8.1). Catalysed by ethanolaminephosphotransferase: selenoi; choline/ethanolamine phosphotransferase: cept1b.
1-Alkyl-2-acylglycerophosphoethanolamine => O-1-Alk-1-enyl-2-acyl-sn-glycero-3-phosphoethanolamine. 1-Alkyl-2-acylglycerophosphoethanolamine + 2 Ferrocytochrome b5 + Oxygen + 2 H+ <=> O-1-Alk-1-enyl-2-acyl-sn-glycero-3-phosphoethanolamine + 2 Ferricytochrome b5 + 2 H2O (R04571, EC 1.14.19.77). Catalysed by plasmanylethanolamine desaturase: peds1a (111225244), peds1b (111235131).
1-Alkyl-2-acylglycerol => 1-Radyl-2-acyl-sn-glycero-3-phosphocholine. 1-Alkyl-2-acylglycerol + CDP-choline <=> 1-Radyl-2-acyl-sn-glycero-3-phosphocholine + CMP (R07389, EC 2.7.8.2). Catalysed by diacylglycerol cholinephosphotransferase: chpt1; choline/ethanolamine phosphotransferase: cept1b.
Acylglycerone phosphate => O-Alkylglycerone phosphate. Acylglycerone phosphate + Long-chain alcohol <=> O-Alkylglycerone phosphate + Long-chain acid anion (R04311, EC 2.5.1.26). Catalysed by alkyldihydroxyacetonephosphate synthase: agps (111218832).

Modules complete in this genome:
Sulfoglycolipids biosynthesis, ceramide/1-alkyl-2-acylglycerol => sulfatide/seminolipid (M00067)
